Pathway: Peroxisome - Bucephala clangula (common goldeneye)
KEGG pathway bcla04146
Organism: Bucephala clangula (common goldeneye) (Eukaryotes > Animals > Birds > Anseriformes)
The steps and any description are KEGG's general ones. This genome's genes are matched to them by orthology.
Only part of this genome's gene assignments is listed here.
Class: Cellular Processes > Transport and catabolism

[Interactions and regulation (reference wiring, genes placed by orthology)]
  PEX5/PEX5L is linked to PEX14 (relation type not given).

[Genes]
  XDH (308457296): xanthine dehydrogenase/oxidase [K00106; EC 1.17.1.4, 1.17.3.2]
  ACOX3 (308443211): acyl-CoA oxidase [K00232; EC 1.3.3.6]
  ACOX1 (308450966): acyl-CoA oxidase [K00232; EC 1.3.3.6]
  DAO (308450520): D-amino-acid oxidase [K00273; EC 1.4.3.3]
  PIPOX (308451623): sarcosine oxidase / L-pipecolate oxidase [K00306; EC 1.5.3.1, 1.5.3.7]
  PHYH (308442163): phytanoyl-CoA hydroxylase [K00477; EC 1.14.11.18]
  CRAT (308451322): carnitine O-acetyltransferase [K00624; EC 2.3.1.7]
  GNPAT (308451336): glyceronephosphate O-acyltransferase [K00649; EC 2.3.1.42]
  AGXT (308447161): alanine-glyoxylate transaminase / serine-glyoxylate transaminase / serine-pyruvate transaminase [K00830; EC 2.6.1.44, 2.6.1.45, 2.6.1.51]
  MVK (308450347): mevalonate kinase [K00869; EC 2.7.1.36]
  MLYCD (308448391): malonyl-CoA decarboxylase [K01578; EC 4.1.1.9]
  AMACR (308455285): alpha-methylacyl-CoA racemase [K01796; EC 5.1.99.4]
  ACSL1 (308442519): long-chain-fatty-acid---CoA ligase [K01897; EC 6.2.1.3]
  ACSL5 (308445902): long-chain-fatty-acid---CoA ligase [K01897; EC 6.2.1.3]
  ACSL3 (308447449): long-chain-fatty-acid---CoA ligase [K01897; EC 6.2.1.3]
  ACSL4 (308449010): long-chain-fatty-acid---CoA ligase [K01897; EC 6.2.1.3]
  ACSL6 (308449230): long-chain-fatty-acid---CoA ligase [K01897; EC 6.2.1.3]
  NUDT13 (308445844): NAD+ diphosphatase [K03426; EC 3.6.1.22]
  NUDT12 (308454957): NAD+ diphosphatase [K03426; EC 3.6.1.22]
  CAT (308444838): catalase [K03781; EC 1.11.1.6]
  SOD1 (308440929): superoxide dismutase, Cu-Zn family [K04565; EC 1.15.1.1]
  ABCD2 (308441874): ATP-binding cassette, subfamily D (ALD), member 2 [K05676; EC 7.6.2.4]
  ABCD3 (308446843): ATP-binding cassette, subfamily D (ALD), member 3 [K05677; EC 7.6.2.4]
  ABCD4 (308444238): ATP-binding cassette, subfamily D (ALD), member 4 [K05678; EC 7.6.2.8]
  PEX2 (308440769): peroxin-2 [K06664; EC 2.3.2.27, 2.3.2.36]
  EHHADH (308447330): enoyl-CoA hydratase / 3-hydroxyacyl-CoA dehydrogenase / 3,2-trans-enoyl-CoA isomerase [K07514; EC 4.2.1.17, 1.1.1.35, 5.3.3.8]
  SLC27A5 (308454446): solute carrier family 27 (fatty acid transporter), member 2 [K08746; EC 6.2.1.-, 6.2.1.3]
  SCP2 (308446905): sterol carrier protein 2 [K08764; EC 2.3.1.176]
  HACL1 (308443522): 2-hydroxyacyl-CoA lyase [K12261; EC 4.1.2.63]
  NOS2 (308451686): nitric-oxide synthase, inducible [K13241; EC 1.14.13.39]
  PMVK (308454224): phosphomevalonate kinase [K13273; EC 2.7.4.2]
  GSTK1 (308449238): glutathione S-transferase kappa 1 [K13299; EC 2.5.1.18]
  PEX16 (308444638): peroxin-16 [K13335]
  PEX3 (308456978): peroxin-3 [K13336]
  PEX19 (308454312): peroxin-19 [K13337]
  PEX6 (308456709): peroxin-6 [K13339; EC 3.6.4.-]
  PEX5 (308441736): peroxin-5 [K13342]
  PEX5L (308447429): peroxin-5 [K13342]
  PEX14 (308452063): peroxin-14 [K13343]
  PXMP4 (308450274): peroxisomal membrane protein 4 [K13350]
  SLC25A17 (308442179): solute carrier family 25 (peroxisomal adenine nucleotide transporter), member 17 [K13354]
  NUDT7 (308448396): peroxisomal coenzyme A diphosphatase NUDT7 [K17879; EC 3.6.1.77]
